CLDN18: predicted functional interactions
Reactome functional interaction network. Organism: Homo sapiens.

- CLDN18 has a predicted functional interaction (classifier score) with CLDN19 (0.94), CLDN22 (0.90).